Folate biosynthesis in Thioflavicoccus mobilis 8321

Genome GCF_000327045.1 (Gammaproteobacteria); 9 of 9 orthologous groups present.

- FolE, GTP cyclohydrolase I (COG0302; EC 3.5.4.16): THIMO_RS08595 (WP_015280711.1, 212 aa)
- FolE2, GTP cyclohydrolase II (COG1469; EC 3.5.4.16): THIMO_RS08510 (WP_015280694.1, 278 aa)
- NIF3, GTP cyclohydrolase II (COG0327; EC 3.5.4.16): THIMO_RS07865 (WP_015280566.1, 250 aa)
- PhoA, Alkaline phosphatase (COG1785; EC 3.1.3.1): THIMO_RS05295 (WP_015280058.1, 503 aa), THIMO_RS09095 (WP_015280808.1, 127 aa)
- FolB, Dihydroneopterin aldolase (COG1539; EC 4.1.2.25): THIMO_RS02665 (WP_015279555.1, 118 aa)
- FolK, 7,8-dihydro-6-hydroxymethylpterin-pyrophosphokinase (COG0801; EC 2.7.6.3): THIMO_RS02670 (WP_015279556.1, 163 aa), THIMO_RS06965 (WP_015280388.1, 166 aa), THIMO_RS16700 (WP_015282300.1, 178 aa)
- FolP, Dihydropteroate synthase (COG0294; EC 2.5.1.15): THIMO_RS12195 (WP_015281404.1, 275 aa)
- FolC, Folylpolyglutamate synthase/Dihydrofolate synthase (COG0285; EC 6.3.2.12;EC 6.3.2.17): THIMO_RS12650 (WP_015281498.1, 444 aa)
- FolA, Dihydrofolate reductase (COG0262; EC 1.5.1.3): THIMO_RS05130 (WP_015280027.1, 181 aa)
